Organism: Digitaria exilis
Source: MapMan bin assignment (PLAZA 5.0)

Regulatory component DCP1 (8):
Dexi2A01G0009000, Dexi8B01G0002980, Dexi3A01G0003440, Dexi2B01G0008190, Dexi8A01G0003360, Dexi9B01G0001830, Dexi9A01G0001920, Dexi3B01G0003460

Hydrolase component DCP2 (4):
Dexi1A01G0030750 Dexi1B01G0029600 Dexi9A01G0030600 Dexi9B01G0029520

Regulatory component DCP5 (2):
Dexi5A01G0009590, Dexi5B01G0009920

Scaffold component VCS (4):
Dexi1A01G0025760 Dexi1B01G0024660 Dexi4A01G0012110 Dexi4B01G0012210

MapMan bin: RNA processing > RNA surveillance > mRNA deadenylation-dependent decay > mRNA decapping complex
Identifier: 16.4.2.2
Parent bin: RNA processing > RNA surveillance > mRNA deadenylation-dependent decay
Child terms with annotated genes: RNA processing > RNA surveillance > mRNA deadenylation-dependent decay > mRNA decapping complex > regulatory component DCP1 (8); RNA processing > RNA surveillance > mRNA deadenylation-dependent decay > mRNA decapping complex > hydrolase component DCP2 (4); RNA processing > RNA surveillance > mRNA deadenylation-dependent decay > mRNA decapping complex > regulatory component DCP5 (2); RNA processing > RNA surveillance > mRNA deadenylation-dependent decay > mRNA decapping complex > scaffold component VCS (4)
